# Tetragenococcus halophilus CY54

Carbohydrate-active enzymes of this genome, by CAZy family (locus or protein name [GenBank protein]).
Taxonomy ID: 51669
Lineage: cellular organisms; Bacteria; Bacillati; Bacillota; Bacilli; Lactobacillales; Enterococcaceae; Tetragenococcus
Glycoside Hydrolases (GH) in 31 proteins; GlycosylTransferases (GT) in 15 proteins; Carbohydrate Esterases (CE) in 2 proteins; Carbohydrate-Binding Modules (CBM) in 7 proteins

GH1
  KV134_10145 [QXN86520.1]
  KV134_07320 [QXN86061.1]
  KV134_06855 [QXN85992.1]
  KV134_07605 [QXN86105.1]
  KV134_02460 [QXN87327.1]
  KV134_02300 [QXN87299.1]
  KV134_09570 [QXN86431.1]
GH3
  KV134_01215 [QXN87140.1]
GH4
  KV134_06835 [QXN85989.1]
GH13
  KV134_06950 [QXN86005.1]
  KV134_06955 [QXN86006.1]
GH23
  KV134_08735 (fragment) [QXN86285.1]
  KV134_03290 [QXN87445.1]
GH25
  KV134_05045 (fragment) [QXN87728.1]
  KV134_01970 [QXN87256.1]
  KV134_10205 [QXN86529.1]
  KV134_01755 [QXN87227.1]
GH32
  KV134_07060 [QXN86024.1]
  KV134_00935 [QXN87096.1]
GH38
  KV134_07015 [QXN86016.1]
GH65
  KV134_00315 [QXN86998.1]
GH73
  KV134_01300 [QXN87152.1]
GH73+CBM50
  KV134_06310 [QXN87923.1]
GH73+CBM50+CBM50+CBM50+CBM50+CBM50+CBM50
  KV134_00130 [QXN87937.1]
GH84
  KV134_07020 [QXN86017.1]
GH125
  KV134_07010 [QXN86015.1]
GH170
  KV134_11835 [QXN88032.1]
GHnc
  KV134_08740 (fragment) [QXN86286.1]
GT2
  KV134_01385 [QXN87166.1]
  KV134_01420 [QXN87173.1]
  KV134_04905 [QXN87704.1]
  KV134_10095 (PgaC) [QXN86512.1]
GT4
  KV134_01375 [QXN87164.1]
  KV134_01435 (fragment) [QXN87176.1]
  KV134_04915 [QXN87706.1]
  KV134_03660 [QXN87508.1]
  KV134_01390 [QXN87167.1]
GT8
  KV134_12480 [QXN86869.1]
GT28
  KV134_09305 (MurG) [QXN86387.1]
GT51
  KV134_04480 [QXN87635.1]
  KV134_00170 [QXN86970.1]
GT119
  KV134_00405 [QXN87011.1]
GT122
  KV134_01430 [QXN87175.1]
CE4
  KV134_10085 (IcaB) [QXN86510.1]
CE9
  KV134_05325 (NagA) [QXN87774.1]
CBM34+GH13
  KV134_00985 [QXN87104.1]
CBM48+GH13
  KV134_05285 (GlgB) [QXN87767.1]
CBM50
  KV134_03440 [QXN87471.1]
  KV134_03375 [QXN87460.1]
CBM50+GHnc
  KV134_11670 [QXN86772.1]